Organism: Massilia cellulosiltytica. Proteins placed by automatic annotation (unreviewed entries).

Sub-pathway: N(2)-acetyl-L-ornithine from L-glutamate
Step 1 of 4: amino-acid N-acetyltransferase (EC 2.3.1.1). Genes: argA (GPY61_24935, A0A7X3G3R5)
  L-glutamate + acetyl-CoA = N-acetyl-L-glutamate + CoA + H(+) [RHEA:24292]
Step 1 of 4: amino-acid N-acetyltransferase (EC 2.3.1.1); glutamate N-acetyltransferase (EC 2.3.1.35). Genes: argJ (GPY61_17810, A0A7X3K8C5)
  L-glutamate + acetyl-CoA = N-acetyl-L-glutamate + CoA + H(+) [RHEA:24292]
  N(2)-acetyl-L-ornithine + L-glutamate = N-acetyl-L-glutamate + L-ornithine [RHEA:15349]
Step 2 of 4: acetylglutamate kinase (EC 2.7.2.8). Genes: argB (GPY61_03435, A0A7X3FW01)
  N-acetyl-L-glutamate + ATP = N-acetyl-L-glutamyl 5-phosphate + ADP [RHEA:14629]
Step 3 of 4: N-acetyl-gamma-glutamyl-phosphate reductase (EC 1.2.1.38). Genes: argC (GPY61_18835, A0A7X3G3G5)
  N-acetyl-L-glutamate 5-semialdehyde + phosphate + NADP(+) = N-acetyl-L-glutamyl 5-phosphate + NADPH + H(+) [RHEA:21588]
Step 4 of 4: acetylornithine transaminase (EC 2.6.1.11). Genes: argD (GPY61_06435, A0A7X3FYV2), argD (GPY61_31000, A0A7X3G680)
  N(2)-acetyl-L-ornithine + 2-oxoglutarate = N-acetyl-L-glutamate 5-semialdehyde + L-glutamate [RHEA:18049]

Sub-pathway: carbamoyl phosphate from bicarbonate
Step 1 of 1: carbamoyl-phosphate synthase (glutamine-hydrolyzing) (EC 6.3.5.5). Genes: carA (GPY61_11300, A0A7X3FYQ8), carA (GPY61_18710, A0A7X3K8X5)
  hydrogencarbonate + L-glutamine + 2 ATP + H2O = carbamoyl phosphate + L-glutamate + 2 ADP + phosphate + 2 H(+) [RHEA:18633]
  L-glutamine + H2O = L-glutamate + NH4(+) [RHEA:15889]
Step 1 of 1: carbamoyl-phosphate synthase (glutamine-hydrolyzing) (EC 6.3.5.5); carbamoyl-phosphate synthase (ammonia) (EC 6.3.4.16). Genes: carB (GPY61_11305, A0A7X3FZ84), carB (GPY61_18705, A0A7X3K9E3)
  hydrogencarbonate + L-glutamine + 2 ATP + H2O = carbamoyl phosphate + L-glutamate + 2 ADP + phosphate + 2 H(+) [RHEA:18633]
  hydrogencarbonate + NH4(+) + 2 ATP = carbamoyl phosphate + 2 ADP + phosphate + 2 H(+) [RHEA:18029]

Sub-pathway: L-arginine from L-ornithine and carbamoyl phosphate
Step 1 of 3: ornithine carbamoyltransferase (EC 2.1.3.3). Genes: argF (GPY61_09820, A0A7X3K7E3)
  carbamoyl phosphate + L-ornithine = L-citrulline + phosphate + H(+) [RHEA:19513]
Step 2 of 3: argininosuccinate synthase (EC 6.3.4.5). Genes: argG (GPY61_09815, A0A7X3K6T3)
  L-citrulline + L-aspartate + ATP = 2-(N(omega)-L-arginino)succinate + AMP + diphosphate + H(+) [RHEA:10932]
Step 3 of 3: argininosuccinate lyase (EC 4.3.2.1). Genes: argH (GPY61_15550, A0A7X3G0E6)
  2-(N(omega)-L-arginino)succinate = fumarate + L-arginine [RHEA:24020]

Pathway: L-arginine biosynthesis (amino-acid biosynthesis) in Massilia cellulosiltytica.
